MapMan bin: Lipid metabolism > sphingolipid metabolism
Species: Galdieria sulphuraria
Database: MapMan bin assignment (Mercator4 X4, Ensembl Plants 39)
Identifier: 5.4
Parent bin: Lipid metabolism
Child terms with annotated genes: Lipid metabolism > sphingolipid metabolism > serine C-palmitoyltransferase complex (2); Lipid metabolism > sphingolipid metabolism > delta-4 sphingolipid desaturase (1); Lipid metabolism > sphingolipid metabolism > ceramide synthase (2); Lipid metabolism > sphingolipid metabolism > sphingosine transfer protein (1); Lipid metabolism > sphingolipid metabolism > sphingolipid fatty acid 2-hydroxylase (1); Lipid metabolism > sphingolipid metabolism > glycosylinositol phosphorylceramide (GIPC) biosynthesis (2)

Lipid metabolism > sphingolipid metabolism > serine C-palmitoyltransferase complex (2):
Gasu_24950, Gasu_30970

Lipid metabolism > sphingolipid metabolism > delta-4 sphingolipid desaturase (1):
Gasu_65890

Lipid metabolism > sphingolipid metabolism > ceramide synthase (2):
Gasu_30160, Gasu_14250

Lipid metabolism > sphingolipid metabolism > sphingosine transfer protein (1):
Gasu_32400

Lipid metabolism > sphingolipid metabolism > sphingolipid fatty acid 2-hydroxylase (1):
- Gasu_26460 (fatty acid hydroxylase (FAH1))

Lipid metabolism > sphingolipid metabolism > glycosylinositol phosphorylceramide (GIPC) biosynthesis (2):
Gasu_08790 Gasu_12000
